Organism: Avicennia marina
Source: MapMan bin assignment (PLAZA 5.0)

Dynamin-like protein (2):
MSTRG.27817, MSTRG.5289

DRP3-recruiting factor (3):
MSTRG.18455, MSTRG.21353, MSTRG.6384

Factor (1):
MSTRG.6747

Mitochondrial fission factor (2):
MSTRG.12376, MSTRG.26624

Peroxisomal fission factor (4):
MSTRG.1292, MSTRG.1294, MSTRG.20796, MSTRG.4876

PEX11-repression factor (1):
MSTRG.24695

MapMan bin: Cell cycle organisation > organelle division > mitochondrion and peroxisome division
Identifier: 13.6.2
Parent bin: Cell cycle organisation > organelle division
Child terms with annotated genes: Cell cycle organisation > organelle division > mitochondrion and peroxisome division > dynamin-like protein (DRP3) (2); Cell cycle organisation > organelle division > mitochondrion and peroxisome division > DRP3-recruiting factor (FIS1) (3); Cell cycle organisation > organelle division > mitochondrion and peroxisome division > division factor (PMD) (1); Cell cycle organisation > organelle division > mitochondrion and peroxisome division > mitochondrial fission factor (NETWORK/ELM1) (2); Cell cycle organisation > organelle division > mitochondrion and peroxisome division > peroxisomal fission factor (PEX11) (4); Cell cycle organisation > organelle division > mitochondrion and peroxisome division > PEX11-repression factor (FHA3) (1)
